Cyanoamino acid metabolism - Thermoanaerobacter italicus
KEGG pathway tit00460
Organism: Thermoanaerobacter italicus (Prokaryotes > Bacteria > Clostridia > Thermoanaerobacter)
The steps and any description are KEGG's general ones. This genome's genes are matched to them by orthology.
Class: Metabolism > Metabolism of other amino acids

[Reactions]
* Dhurrin => (S)-4-Hydroxymandelonitrile. Dhurrin + H2O <=> (S)-4-Hydroxymandelonitrile + beta-D-Glucose (R10035, EC 3.2.1.21). Catalysed by beta-glucosidase: Thit_0319.
* Glycine <=> L-Serine. 5,10-Methylenetetrahydrofolate + Glycine + H2O <=> Tetrahydrofolate + L-Serine (R00945, EC 2.1.2.1). Catalysed by glycine hydroxymethyltransferase: Thit_1812.
* Prunasin => Mandelonitrile. Prunasin + H2O <=> Mandelonitrile + D-Glucose (R02558, EC 3.2.1.21). Catalysed by beta-glucosidase: Thit_0319.
* Amygdalin => Prunasin. Prunasin + D-Glucose <=> Amygdalin + H2O (R02985, EC 3.2.1.21). Catalysed by beta-glucosidase: Thit_0319.
* Lotaustralin => (2R)-2-Hydroxy-2-methylbutanenitrile. Lotaustralin + H2O <=> (2R)-2-Hydroxy-2-methylbutanenitrile + beta-D-Glucose (R10039, EC 3.2.1.21). Catalysed by beta-glucosidase: Thit_0319.
* Linamarin => Acetone cyanohydrin. Linamarin + H2O <=> Acetone cyanohydrin + beta-D-Glucose (R10040, EC 3.2.1.21). Catalysed by beta-glucosidase: Thit_0319.
